3-phenylpropanoate degradation in Acinetobacter pragensis

Class: Aromatic compound metabolism. Proteins placed by automatic annotation (unreviewed entries).

Member: 3-carboxyethylcatechol 2,3-dioxygenase (EC 1.13.11.16). Genes: AZH43_01585 (A0A151Y4N7)
  (2E)-3-(2,3-dihydroxyphenyl)prop-2-enoate + O2 = (2Z,4E,7E)-2-hydroxy-6-oxonona-2,4,7-trienedioate + H(+) [RHEA:25054]
  3-(2,3-dihydroxyphenyl)propanoate + O2 = (2Z,4E)-2-hydroxy-6-oxonona-2,4-dienedioate + H(+) [RHEA:23840]
